Organism: Acer truncatum
Source: MapMan bin assignment (PLAZA 5.0)

Genes assigned to this bin (1):
- Atru.chr11.1114

MapMan bin: Cytoskeleton organisation > actin and tubulin folding > Prefoldin co-chaperone complex > component PFD5
Identifier: 20.3.2.5
Parent bin: Cytoskeleton organisation > actin and tubulin folding > Prefoldin co-chaperone complex
